A KEGG organism pathway
Organism: Acidihalobacter aeolianus (Prokaryotes > Bacteria > other Gammaproteobacteria > Acidihalobacter)
The steps and any description are KEGG's general ones. This genome's genes are matched to them by orthology.

Reaction sequence 1 (genes listed for only part of it)
Step 1: L-Valine <=> 3-Methyl-2-oxobutanoic acid. L-Valine + 2-Oxoglutarate <=> 3-Methyl-2-oxobutanoic acid + L-Glutamate (R01214, EC 2.6.1.42). Catalysed by branched-chain amino acid aminotransferase: BJI67_00655, BJI67_03015.
Step 2: 3-Methyl-2-oxobutanoic acid => 2-Dehydropantoate. 5,10-Methylenetetrahydrofolate + 3-Methyl-2-oxobutanoic acid + H2O <=> Tetrahydrofolate + 2-Dehydropantoate (R01226, EC 2.1.2.11). Catalysed by 3-methyl-2-oxobutanoate hydroxymethyltransferase: BJI67_05435.
Step 3: 2-Dehydropantoate <=> (R)-Pantoate. Reaction R02472. No gene is listed for this step.
Step 4: New starting compound: L-Aspartate => beta-Alanine. Reaction R00489. No gene is listed for this step.
Step 5: (R)-Pantoate + beta-Alanine => Pantothenate. ATP + (R)-Pantoate + beta-Alanine <=> AMP + Diphosphate + Pantothenate (R02473, EC 6.3.2.1). Catalysed by pantoate--beta-alanine ligase: BJI67_05440.

Further reactions
- D-4'-Phosphopantothenate => (R)-4'-Phosphopantothenoyl-L-cysteine. CTP + D-4'-Phosphopantothenate + L-Cysteine <=> CMP + Diphosphate + (R)-4'-Phosphopantothenoyl-L-cysteine (R04231, EC 6.3.2.5). Catalysed by phosphopantothenoylcysteine decarboxylase / phosphopantothenate---cysteine ligase: BJI67_15105.
- (R)-4'-Phosphopantothenoyl-L-cysteine => Pantetheine 4'-phosphate. (R)-4'-Phosphopantothenoyl-L-cysteine <=> Pantetheine 4'-phosphate + CO2 (R03269, EC 4.1.1.36). Catalysed by phosphopantothenoylcysteine decarboxylase / phosphopantothenate---cysteine ligase: BJI67_15105.
- Pantetheine 4'-phosphate <=> Dephospho-CoA. ATP + Pantetheine 4'-phosphate <=> Diphosphate + Dephospho-CoA (R03035, EC 2.7.7.3). Catalysed by pantetheine-phosphate adenylyltransferase: BJI67_01120.
- Dephospho-CoA => CoA. ATP + Dephospho-CoA <=> ADP + CoA (R00130, EC 2.7.1.24). Catalysed by dephospho-CoA kinase: BJI67_13270.
- CoA + Apo-[acyl-carrier protein] => Acyl-carrier protein + Adenosine 3',5'-bisphosphate. CoA + Apo-[acyl-carrier protein] <=> Adenosine 3',5'-bisphosphate + Acyl-carrier protein (R01625, EC 2.7.8.7). Catalysed by holo-[acyl-carrier protein] synthase: BJI67_09455.
- Pyruvate => (S)-2-Acetolactate. (S)-2-Acetolactate + CO2 <=> 2 Pyruvate (R00226, EC 2.2.1.6). Catalysed by acetolactate synthase I/II/III large subunit: BJI67_06105; acetolactate synthase I/III small subunit: BJI67_06110.
- (S)-2-Acetolactate => (R)-2,3-Dihydroxy-3-methylbutanoate. (R)-2,3-Dihydroxy-3-methylbutanoate + NADP+ <=> (S)-2-Acetolactate + NADPH + H+ (R04439, EC 1.1.1.86). Catalysed by ketol-acid reductoisomerase: BJI67_06115.
- (R)-2,3-Dihydroxy-3-methylbutanoate => 3-Methyl-2-oxobutanoic acid. (R)-2,3-Dihydroxy-3-methylbutanoate <=> 3-Methyl-2-oxobutanoic acid + H2O (R04441, EC 4.2.1.9). Catalysed by dihydroxy-acid dehydratase: BJI67_04985, BJI67_08060.
- 3-Ureidopropionate => beta-Alanine. 3-Ureidopropionate + H2O <=> beta-Alanine + CO2 + Ammonia (R00905, EC 3.5.1.6). Catalysed by beta-ureidopropionase / N-carbamoyl-L-amino-acid hydrolase: BJI67_02685.

The pathway described above: Pantothenate and CoA biosynthesis - Acidihalobacter aeolianus
KEGG pathway aaeo00770
Class: Metabolism > Metabolism of cofactors and vitamins

Modules complete in this genome
- Valine/isoleucine biosynthesis, pyruvate => valine / 2-oxobutanoate => isoleucine (M00019)
